A KEGG organism pathway
Organism: Thiohalobacter thiocyanaticus (Prokaryotes > Bacteria > other Gammaproteobacteria > Thiohalobacter)
Genes are placed on KEGG's reference pathway by orthology. The organism may not use every step.

## Reaction sequence 1
1) 5-Phospho-alpha-D-ribose 1-diphosphate + L-Glutamine => 5-Phosphoribosylamine. 5-Phosphoribosylamine + Diphosphate + L-Glutamate <=> L-Glutamine + 5-Phospho-alpha-D-ribose 1-diphosphate + H2O (R01072, EC 2.4.2.14). Catalysed by amidophosphoribosyltransferase: FOKN1_1564.
2) 5-Phosphoribosylamine => 5'-Phosphoribosylglycinamide. ATP + 5-Phosphoribosylamine + Glycine <=> ADP + Orthophosphate + 5'-Phosphoribosylglycinamide (R04144, EC 6.3.4.13). Catalysed by phosphoribosylamine---glycine ligase: FOKN1_0807.
3) 5'-Phosphoribosylglycinamide => 5'-Phosphoribosyl-N-formylglycinamide. 10-Formyltetrahydrofolate + 5'-Phosphoribosylglycinamide <=> Tetrahydrofolate + 5'-Phosphoribosyl-N-formylglycinamide (R04325, EC 2.1.2.2). Catalysed by phosphoribosylglycinamide formyltransferase 1: FOKN1_1042.
4) 5'-Phosphoribosyl-N-formylglycinamide => 2-(Formamido)-N1-(5'-phosphoribosyl)acetamidine. ATP + 5'-Phosphoribosyl-N-formylglycinamide + L-Glutamine + H2O <=> ADP + Orthophosphate + 2-(Formamido)-N1-(5'-phosphoribosyl)acetamidine + L-Glutamate (R04463, EC 6.3.5.3). Catalysed by phosphoribosylformylglycinamidine synthase: FOKN1_1173.
5) 2-(Formamido)-N1-(5'-phosphoribosyl)acetamidine => Aminoimidazole ribotide. ATP + 2-(Formamido)-N1-(5'-phosphoribosyl)acetamidine <=> ADP + Orthophosphate + Aminoimidazole ribotide (R04208, EC 6.3.3.1). Catalysed by phosphoribosylformylglycinamidine cyclo-ligase: FOKN1_1043.
6) Aminoimidazole ribotide => 5-Carboxyamino-1-(5-phospho-D-ribosyl)imidazole. ATP + Aminoimidazole ribotide + HCO3- <=> ADP + Orthophosphate + 5-Carboxyamino-1-(5-phospho-D-ribosyl)imidazole (R07404, EC 6.3.4.18). Catalysed by 5-(carboxyamino)imidazole ribonucleotide synthase: FOKN1_0503.
7) 5-Carboxyamino-1-(5-phospho-D-ribosyl)imidazole <=> 1-(5-Phospho-D-ribosyl)-5-amino-4-imidazolecarboxylate (R07405, EC 5.4.99.18). Catalysed by 5-(carboxyamino)imidazole ribonucleotide mutase: FOKN1_0504.
8) 1-(5-Phospho-D-ribosyl)-5-amino-4-imidazolecarboxylate <=> 1-(5'-Phosphoribosyl)-5-amino-4-(N-succinocarboxamide)-imidazole. ATP + 1-(5-Phospho-D-ribosyl)-5-amino-4-imidazolecarboxylate + L-Aspartate <=> ADP + Orthophosphate + 1-(5'-Phosphoribosyl)-5-amino-4-(N-succinocarboxamide)-imidazole (R04591, EC 6.3.2.6). Catalysed by phosphoribosylaminoimidazole-succinocarboxamide synthase: FOKN1_0505.
9) 1-(5'-Phosphoribosyl)-5-amino-4-(N-succinocarboxamide)-imidazole <=> 1-(5'-Phosphoribosyl)-5-amino-4-imidazolecarboxamide. 1-(5'-Phosphoribosyl)-5-amino-4-(N-succinocarboxamide)-imidazole <=> Fumarate + 1-(5'-Phosphoribosyl)-5-amino-4-imidazolecarboxamide (R04559, EC 4.3.2.2). Catalysed by adenylosuccinate lyase: FOKN1_1997.
10) 1-(5'-Phosphoribosyl)-5-amino-4-imidazolecarboxamide => 1-(5'-Phosphoribosyl)-5-formamido-4-imidazolecarboxamide. 10-Formyltetrahydrofolate + 1-(5'-Phosphoribosyl)-5-amino-4-imidazolecarboxamide <=> Tetrahydrofolate + 1-(5'-Phosphoribosyl)-5-formamido-4-imidazolecarboxamide (R04560, EC 2.1.2.3). Catalysed by phosphoribosylaminoimidazolecarboxamide formyltransferase / IMP cyclohydrolase: FOKN1_0806.
11) 1-(5'-Phosphoribosyl)-5-formamido-4-imidazolecarboxamide <=> IMP. IMP + H2O <=> 1-(5'-Phosphoribosyl)-5-formamido-4-imidazolecarboxamide (R01127, EC 3.5.4.10). Catalysed by phosphoribosylaminoimidazolecarboxamide formyltransferase / IMP cyclohydrolase: FOKN1_0806.

## Reaction sequence 2
1) IMP => Xanthosine 5'-phosphate. IMP + NAD+ + H2O <=> Xanthosine 5'-phosphate + NADH + H+ (R01130, EC 1.1.1.205). Catalysed by IMP dehydrogenase: FOKN1_1246.
2) Xanthosine 5'-phosphate => GMP. ATP + Xanthosine 5'-phosphate + Ammonia <=> AMP + Diphosphate + GMP (R01230, EC 6.3.5.2). Catalysed by GMP synthase (glutamine-hydrolysing): FOKN1_1247. Alternatively: ATP + Xanthosine 5'-phosphate + L-Glutamine + H2O <=> AMP + Diphosphate + GMP + L-Glutamate (R01231, EC 6.3.5.2). Catalysed by GMP synthase (glutamine-hydrolysing): FOKN1_1247.
3) GMP <=> GDP. ATP + GMP <=> ADP + GDP (R00332, EC 2.7.4.8). Catalysed by guanylate kinase: FOKN1_0051.
4) GDP <=> GTP. ATP + GDP <=> ADP + GTP (R00330, EC 2.7.4.6). Catalysed by nucleoside-diphosphate kinase: FOKN1_1229.

## Reaction sequence 3
1) IMP => N6-(1,2-Dicarboxyethyl)-AMP. GTP + IMP + L-Aspartate <=> GDP + Orthophosphate + N6-(1,2-Dicarboxyethyl)-AMP (R01135, EC 6.3.4.4). Catalysed by adenylosuccinate synthase: FOKN1_2492.
2) N6-(1,2-Dicarboxyethyl)-AMP => AMP. N6-(1,2-Dicarboxyethyl)-AMP <=> Fumarate + AMP (R01083, EC 4.3.2.2). Catalysed by adenylosuccinate lyase: FOKN1_1997.
3) AMP <=> ADP. ATP + AMP <=> 2 ADP (R00127, EC 2.7.4.3). Catalysed by adenylate kinase: FOKN1_0759, FOKN1_1730.
4) ADP <=> ATP. ATP + NDP <=> ADP + Nucleoside triphosphate (R00331, EC 2.7.4.6). Catalysed by nucleoside-diphosphate kinase: FOKN1_1229.

## Reaction sequence 4
1) ADP => dADP. dADP + Thioredoxin disulfide + H2O <=> Thioredoxin + ADP (R02017, EC 1.17.4.1). Catalysed by ribonucleoside-diphosphate reductase alpha chain: FOKN1_1136, FOKN1_2958; ribonucleoside-diphosphate reductase beta chain: FOKN1_1135.
2) dADP <=> dATP. ATP + dADP <=> ADP + dATP (R01137, EC 2.7.4.6). Catalysed by nucleoside-diphosphate kinase: FOKN1_1229.
3) New starting compound: GDP => dGDP. dGDP + Thioredoxin disulfide + H2O <=> GDP + Thioredoxin (R02019, EC 1.17.4.1). Catalysed by ribonucleoside-diphosphate reductase alpha chain: FOKN1_1136, FOKN1_2958; ribonucleoside-diphosphate reductase beta chain: FOKN1_1135.
4) dGDP <=> dGTP. ATP + dGDP <=> ADP + dGTP (R01857, EC 2.7.4.6). Catalysed by nucleoside-diphosphate kinase: FOKN1_1229.
5) New starting compound: CDP => dCDP. dCDP + Thioredoxin disulfide + H2O <=> Thioredoxin + CDP (R02024, EC 1.17.4.1). Catalysed by ribonucleoside-diphosphate reductase alpha chain: FOKN1_1136, FOKN1_2958; ribonucleoside-diphosphate reductase beta chain: FOKN1_1135.
6) dCDP => dCTP. ATP + dCDP <=> ADP + dCTP (R02326, EC 2.7.4.6). Catalysed by nucleoside-diphosphate kinase: FOKN1_1229.
7) New starting compound: UDP => dUDP. dUDP + Thioredoxin disulfide + H2O <=> Thioredoxin + UDP (R02018, EC 1.17.4.1). Catalysed by ribonucleoside-diphosphate reductase alpha chain: FOKN1_1136, FOKN1_2958; ribonucleoside-diphosphate reductase beta chain: FOKN1_1135.
8) dUDP => dUTP. ATP + dUDP <=> ADP + dUTP (R02331, EC 2.7.4.6). Catalysed by nucleoside-diphosphate kinase: FOKN1_1229.

## Reaction sequence 5 (genes listed for only part of it)
1) AMP => IMP. Reaction R00181. No gene is listed for this step.
2) IMP => Inosine. IMP + H2O <=> Inosine + Orthophosphate (R01126, EC 3.1.3.5, 3.1.3.-). Catalysed by 5'-nucleotidase: FOKN1_1351; 5'/3'-nucleotidase: FOKN1_2041; GMP/IMP 5'-nucleotidase: FOKN1_0779.
3) From the substrate of step 1: AMP => Adenosine. AMP + H2O <=> Adenosine + Orthophosphate (R00183, EC 3.1.3.5). Catalysed by 5'-nucleotidase: FOKN1_1351; 5'/3'-nucleotidase: FOKN1_2041.
4) Adenosine => Inosine. Adenosine + H2O <=> Inosine + Ammonia (R01560, EC 3.5.4.4). Catalysed by purine-nucleoside/S-methyl-5'-thioadenosine phosphorylase / adenosine deaminase: FOKN1_2633.
5) Inosine <=> Hypoxanthine. Inosine + Orthophosphate <=> Hypoxanthine + alpha-D-Ribose 1-phosphate (R01863, EC 2.4.2.1). Catalysed by purine-nucleoside/S-methyl-5'-thioadenosine phosphorylase / adenosine deaminase: FOKN1_2633.
6) Hypoxanthine => Xanthine. Reaction R01768 or R01769. No gene is listed for this step.
7) Xanthine => Urate. Reaction R02103 or R02107. No gene is listed for this step.

## Reaction sequence 6 (genes listed for only part of it)
1) GMP => Guanosine. GMP + H2O <=> Guanosine + Orthophosphate (R01227, EC 3.1.3.5, 3.1.3.-). Catalysed by 5'-nucleotidase: FOKN1_1351; 5'/3'-nucleotidase: FOKN1_2041; GMP/IMP 5'-nucleotidase: FOKN1_0779.
2) Guanosine <=> Guanine. Guanosine + Orthophosphate <=> Guanine + alpha-D-Ribose 1-phosphate (R02147, EC 2.4.2.1). Catalysed by purine-nucleoside/S-methyl-5'-thioadenosine phosphorylase / adenosine deaminase: FOKN1_2633.
3) Guanine => Xanthine. Reaction R01676. No gene is listed for this step.
4) Xanthine => Urate. Reaction R02103 or R02107. No gene is listed for this step.

## Further reactions
- D-Ribose 5-phosphate => 5-Phospho-alpha-D-ribose 1-diphosphate. ATP + D-Ribose 5-phosphate <=> AMP + 5-Phospho-alpha-D-ribose 1-diphosphate (R01049, EC 2.7.6.1). Catalysed by ribose-phosphate pyrophosphokinase: FOKN1_2832, FOKN1_2623.
- Hypoxanthine => IMP. IMP + Diphosphate <=> Hypoxanthine + 5-Phospho-alpha-D-ribose 1-diphosphate (R01132, EC 2.4.2.8). Catalysed by hypoxanthine phosphoribosyltransferase: FOKN1_2127.
- dAMP <=> dADP. ATP + dAMP <=> ADP + dADP (R01547, EC 2.7.4.3). Catalysed by adenylate kinase: FOKN1_0759, FOKN1_1730.
- dAMP <=> Deoxyadenosine. dAMP + H2O <=> Deoxyadenosine + Orthophosphate (R02088, EC 3.1.3.5). Catalysed by 5'-nucleotidase: FOKN1_1351; 5'/3'-nucleotidase: FOKN1_2041.
- Adenosine <=> AMP. ATP + Adenosine <=> ADP + AMP (R00185, EC 2.7.1.20). Catalysed by adenosine kinase: FOKN1_2901.
- Adenosine <=> Adenine. Adenosine + Orthophosphate <=> Adenine + alpha-D-Ribose 1-phosphate (R01561, EC 2.4.2.1). Catalysed by purine-nucleoside/S-methyl-5'-thioadenosine phosphorylase / adenosine deaminase: FOKN1_2633.
- Xanthine => Xanthosine 5'-phosphate. Xanthosine 5'-phosphate + Diphosphate <=> Xanthine + 5-Phospho-alpha-D-ribose 1-diphosphate (R02142, EC 2.4.2.8). Catalysed by hypoxanthine phosphoribosyltransferase: FOKN1_2127.
- Xanthosine 5'-phosphate => Xanthosine. Xanthosine 5'-phosphate + H2O <=> Xanthosine + Orthophosphate (R02719, EC 3.1.3.5). Catalysed by 5'-nucleotidase: FOKN1_1351; 5'/3'-nucleotidase: FOKN1_2041.
- ADP => P1,P4-Bis(5'-adenosyl)tetraphosphate. ADP + ATP <=> Orthophosphate + P1,P4-Bis(5'-adenosyl)tetraphosphate (R00126, EC 2.7.7.53). Catalysed by sulfate adenylyltransferase (ADP) / ATP adenylyltransferase: FOKN1_2515.
- P1,P4-Bis(5'-adenosyl)tetraphosphate => ADP. P1,P4-Bis(5'-adenosyl)tetraphosphate + H2O <=> 2 ADP (R00125, EC 3.6.1.41). Catalysed by bis(5'-nucleosyl)-tetraphosphatase (symmetrical): FOKN1_2885.
- ATP => 3',5'-Cyclic AMP. ATP <=> 3',5'-Cyclic AMP + Diphosphate (R00089, EC 4.6.1.1). Catalysed by adenylate cyclase: FOKN1_1212, FOKN1_2135, FOKN1_2477; adenylate cyclase, class 1: FOKN1_0316.
- 3',5'-Cyclic AMP => AMP. 3',5'-Cyclic AMP + H2O <=> AMP (R00191, EC 3.1.4.53). Catalysed by 3',5'-cyclic-AMP phosphodiesterase: FOKN1_0818, FOKN1_2158.
- Guanine => GMP. GMP + Diphosphate <=> Guanine + 5-Phospho-alpha-D-ribose 1-diphosphate (R01229, EC 2.4.2.8). Catalysed by hypoxanthine phosphoribosyltransferase: FOKN1_2127.
- dGTP => dGMP. dGTP + H2O <=> dGMP + Diphosphate (R01855, EC 3.6.1.-). Catalysed by XTP/dITP diphosphohydrolase: FOKN1_0056.
- dGMP <=> Deoxyguanosine. dGMP + H2O <=> Deoxyguanosine + Orthophosphate (R01968, EC 3.1.3.5). Catalysed by 5'-nucleotidase: FOKN1_1351; 5'/3'-nucleotidase: FOKN1_2041.
- dGMP <=> dGDP. ATP + dGMP <=> ADP + dGDP (R02090, EC 2.7.4.8). Catalysed by guanylate kinase: FOKN1_0051.
- N6-Succino-2-amino-2'-deoxyadenylate => dZMP. N6-Succino-2-amino-2'-deoxyadenylate <=> dZMP + Fumarate (R12851, EC 4.3.2.2). Catalysed by adenylosuccinate lyase: FOKN1_1997.
- dZMP => dZDP. dZMP + ATP <=> dZDP + ADP (R12852, EC 2.7.4.8). Catalysed by guanylate kinase: FOKN1_0051.
- dZDP => dZTP. dZDP + ATP <=> dZTP + ADP (R12853, EC 2.7.4.6). Catalysed by nucleoside-diphosphate kinase: FOKN1_1229.
- dGTP => Deoxyguanosine. dGTP + H2O <=> Deoxyguanosine + Triphosphate (R01856, EC 3.1.5.1). Catalysed by dGTPase: FOKN1_0075.
- GTP => Guanosine 3'-diphosphate 5'-triphosphate. ATP + GTP <=> AMP + Guanosine 3'-diphosphate 5'-triphosphate (R00429, EC 2.7.6.5). Catalysed by GTP pyrophosphokinase: FOKN1_1438; GTP diphosphokinase / guanosine-3',5'-bis(diphosphate) 3'-diphosphatase: FOKN1_0049; GTP pyrophosphokinase: FOKN1_0628.
- Guanosine 3'-diphosphate 5'-triphosphate <=> Guanosine 3',5'-bis(diphosphate). Guanosine 3'-diphosphate 5'-triphosphate + H2O <=> Guanosine 3',5'-bis(diphosphate) + Orthophosphate (R03409, EC 3.6.1.11, 3.6.1.40). Catalysed by exopolyphosphatase / guanosine-5'-triphosphate,3'-diphosphate pyrophosphatase: FOKN1_0959.
- Guanosine 3',5'-bis(diphosphate) <=> GDP. Guanosine 3',5'-bis(diphosphate) + H2O <=> GDP + Diphosphate (R00336, EC 3.1.7.2). Catalysed by GTP diphosphokinase / guanosine-3',5'-bis(diphosphate) 3'-diphosphatase: FOKN1_0049.
- GTP => 3',5'-Cyclic GMP. GTP <=> 3',5'-Cyclic GMP + Diphosphate (R00434, EC 4.6.1.1). Catalysed by adenylate cyclase: FOKN1_1212, FOKN1_2135, FOKN1_2477; adenylate cyclase, class 1: FOKN1_0316.
- IDP <=> ITP. ATP + IDP <=> ADP + ITP (R00722, EC 2.7.4.6). Catalysed by nucleoside-diphosphate kinase: FOKN1_1229.
- ITP => IMP. ITP + H2O <=> IMP + Diphosphate (R00720, EC 3.6.1.66). Catalysed by XTP/dITP diphosphohydrolase: FOKN1_0056.
- ADP-ribose => D-Ribose 5-phosphate. ADP-ribose + H2O <=> AMP + D-Ribose 5-phosphate (R01054, EC 3.6.1.13, 3.6.1.-). Catalysed by ADP-ribose diphosphatase: FOKN1_0846; ADP compounds hydrolase: FOKN1_0780.
- alpha-D-Ribose 1-phosphate <=> D-Ribose 5-phosphate (R01057, EC 5.4.2.2). Catalysed by phosphoglucomutase: FOKN1_2379; phosphomannomutase / phosphoglucomutase: FOKN1_3032.
- XTP => Xanthosine 5'-phosphate. XTP + H2O <=> Xanthosine 5'-phosphate + Diphosphate (R02720, EC 3.6.1.66). Catalysed by XTP/dITP diphosphohydrolase: FOKN1_0056.
- dIDP <=> dITP. ATP + dIDP <=> ADP + dITP (R03530, EC 2.7.4.6). Catalysed by nucleoside-diphosphate kinase: FOKN1_1229.
- dITP => 2'-Deoxyinosine 5'-phosphate. dITP + H2O <=> 2'-Deoxyinosine 5'-phosphate + Diphosphate (R03531, EC 3.6.1.66). Catalysed by XTP/dITP diphosphohydrolase: FOKN1_0056.
- 3'-AMP => Adenosine. 3'-AMP + H2O <=> Adenosine + Orthophosphate (R01562, EC 3.1.3.6). Catalysed by 5'/3'-nucleotidase: FOKN1_2041.
- Guanosine 3'-phosphate => Guanosine. Guanosine 3'-phosphate + H2O <=> Guanosine + Orthophosphate (R02148, EC 3.1.3.6). Catalysed by 5'/3'-nucleotidase: FOKN1_2041.
- Sulfate => Adenylyl sulfate. ATP + Sulfate <=> Diphosphate + Adenylyl sulfate (R00529, EC 2.7.7.4). Catalysed by sulfate adenylyltransferase: FOKN1_0573, FOKN1_1877.
- Adenylyl sulfate => P1,P4-Bis(5'-adenosyl)tetraphosphate. Adenylyl sulfate + ATP <=> Sulfate + P1,P4-Bis(5'-adenosyl)tetraphosphate (R01618, EC 2.7.7.53). Catalysed by sulfate adenylyltransferase (ADP) / ATP adenylyltransferase: FOKN1_2515.

This pathway is Purine metabolism - Thiohalobacter thiocyanaticus.
KEGG pathway ttc00230
Class: Metabolism > Nucleotide metabolism

## Modules complete in this genome
- De novo purine biosynthesis, PRPP + glutamine => IMP (M00048)
- Adenine ribonucleotide biosynthesis, IMP => ADP,ATP (M00049)
- Guanine ribonucleotide biosynthesis, IMP => GDP,GTP (M00050)
- Deoxyribonucleotide biosynthesis, ADP/GDP/CDP/UDP => dATP/dGTP/dCTP/dUTP (M00053)
- PRPP biosynthesis, ribose-5P => PRPP (M00005)
